Organism: Pseudidiomarina indica. Proteins placed by automatic annotation (unreviewed entries).

Sub-pathway: FAD from FMN
Step 1 of 1: FAD synthase (EC 2.7.7.2); riboflavin kinase (EC 2.7.1.26). Genes: SAMN02927930_00817 (A0A1G6BI80)
  FMN + ATP + H(+) = FAD + diphosphate [RHEA:17237]
  riboflavin + ATP = FMN + ADP + H(+) [RHEA:14357]

Pathway: FAD biosynthesis (cofactor biosynthesis) in Pseudidiomarina indica.
